# Phagosome - Cucumis sativus (cucumber)
KEGG pathway csv04145
Organism: Cucumis sativus (cucumber) (Eukaryotes > Plants > Eudicots > Cucumber family)
The steps and any description are KEGG's general ones. This genome's genes are matched to them by orthology.
Class: Cellular Processes > Transport and catabolism

[Interactions and regulation (reference wiring, genes placed by orthology)]
101217735 [RAB5A]/101220841 [RAB5A] binds 101210847 [PIK3C3].
RAB7B group (RAB7B, 101212418 [RAB7A], 101221144 [RAB7A], 101221762 [RAB7A]) binds the complex of 101204049 [TUBA] group (101204049 [TUBA], 101213258 [TUBA], 101217909 [TUBA], 101218331 [TUBA], 101221020 [TUBA]) + 101204817 [TUBB] group (101204817 [TUBB], 101209837 [TUBB], 101210703 [TUBB], 101218443 [TUBB], 101219333 [TUBB], 101220108 [TUBB], 101221614 [TUBB]).
101204049 [TUBA] group binds 101204817 [TUBB] group.

[Genes]
101220030: dynamin-2A isoform X1 [K01528; EC 3.6.5.5]
101220753: dynamin-2A isoform X1 [K01528; EC 3.6.5.5]
101207161: syntaxin-81 isoform X1 [K08492]
101208227: 25.3 kDa vesicle transport protein [K08517]
101213515: 25.3 kDa vesicle transport protein isoform X1 [K08517]
101211579: vacuolar protein sorting-associated protein 9A isoform X1 [K20131]
101217735: ras-related protein RABF1 [K07887]
101220841: ras-related protein RABF2b [K07887]
101210847: phosphatidylinositol 3-kinase, root isoform [K00914; EC 2.7.1.137]
VHA-A (101216234): V-type proton ATPase catalytic subunit A [K02145; EC 7.1.2.2]
101211838: V-type proton ATPase subunit B 2 [K02147]
101221574: V-type proton ATPase subunit C [K02148]
101213101: V-type proton ATPase subunit D [K02149]
101217221: V-type proton ATPase subunit E [K02150]
101215239: V-type proton ATPase subunit F [K02151]
101216393: V-type proton ATPase subunit G1 [K02152]
101222806: V-type proton ATPase subunit G3 [K02152]
101208426: V-type proton ATPase subunit e1 [K02153]
101209817: V-type proton ATPase subunit a2 isoform X1 [K02154]
101211364: V-type proton ATPase subunit a3 [K02154]
101216514: V-type proton ATPase subunit a1 [K02154]
101203260: V-type proton ATPase subunit d2 [K02146]
101217015: V-type proton ATPase subunit H isoform X1 [K02144]
101209079: V-type proton ATPase 16 kDa proteolipid subunit [K02155]
101209326: V-type proton ATPase 16 kDa proteolipid subunit [K02155]
101213721: V-type proton ATPase 16 kDa proteolipid subunit [K02155]
101205012: V-type proton ATPase subunit c''2 [K03661]
101221052: V-type proton ATPase subunit c''1 [K03661]
101216793: vacuolar fusion protein MON1 homolog [K20195]
101203882: vacuolar fusion protein CCZ1 homolog B isoform X2 [K27045]
101212418: ras-related protein Rab7 [K07897; EC 3.6.5.2]
RAB7B (101218255): ras-related protein Rab-7b [K07897; EC 3.6.5.2]
101221144: ras-related protein Rab7 [K07897; EC 3.6.5.2]
101221762: ras-related protein Rab7 isoform X1 [K07897; EC 3.6.5.2]
101206346: dynein light chain 1, cytoplasmic [K10418]
101208065: uncharacterized protein LOC101208065 [K10418]
101210379: dynein light chain 2, cytoplasmic [K10418]
101219841: dynein light chain 1, cytoplasmic [K10418]
101220788: dynein light chain 1, cytoplasmic [K10418]
101222272: dynein light chain 1, cytoplasmic [K10418]
105436203: dynein light chain LC6, flagellar outer arm [K10418]
101204049: tubulin alpha-6 chain [K07374]
101213258: tubulin alpha-4 chain isoform X1 [K07374]
101217909: tubulin alpha chain [K07374]
101218331: tubulin alpha-3 chain [K07374]
101221020: tubulin alpha chain isoform X1 [K07374]
101204817: tubulin beta chain [K07375]
101209837: tubulin beta chain [K07375]
101210703: tubulin beta chain [K07375]
101218443: tubulin beta chain [K07375]
101219333: tubulin beta chain [K07375]
101220108: tubulin beta chain [K07375]
101221614: tubulin beta-6 chain [K07375]
101209397: LOW QUALITY PROTEIN: vacuolar sorting protein 39 [K20183]
116406240: vacuolar sorting protein 39-like [K20183]
101220035: vacuolar protein-sorting-associated protein 11 homolog [K20179]
101219795: vacuolar protein sorting-associated protein 41 homolog [K20184]
101215770: protein VACUOLELESS1 [K20180]
101222541: vacuolar sorting protein 18 [K20181]
101218306: vacuolar protein-sorting-associated protein 33 homolog isoform X4 [K20182]
101202759: putative 1-phosphatidylinositol-3-phosphate 5-kinase FAB1D [K00921; EC 2.7.1.150]
101209281: putative 1-phosphatidylinositol-3-phosphate 5-kinase FAB1C [K00921; EC 2.7.1.150]
101210605: 1-phosphatidylinositol-3-phosphate 5-kinase FAB1B isoform X1 [K00921; EC 2.7.1.150]
101211666: 1-phosphatidylinositol-3-phosphate 5-kinase FAB1B isoform X2 [K00921; EC 2.7.1.150]
101206928: cathepsin B-like protease 3 isoform X2 [K01363; EC 3.4.22.1]
101206157: protein transport protein Sec61 subunit alpha [K10956]
101206918: protein transport protein Sec61 subunit alpha [K10956]
101208540: protein transport protein Sec61 subunit alpha [K10956]
101222431: preprotein translocase subunit SCY1, chloroplastic [K10956]
101211539: protein transport protein Sec61 subunit beta [K09481]
101220008: protein transport protein Sec61 subunit beta [K09481]
101215372: protein transport protein Sec61 subunit gamma [K07342]
101220011: protein transport protein Sec61 subunit gamma [K07342]
101203114: calreticulin-3 [K08057]
101205515: calreticulin [K08057]
101207554: calnexin homolog [K08054]
101208436: rac-like GTP-binding protein RAC2 [K04392]
101208639: rac-like GTP-binding protein ARAC7 isoform X1 [K04392]
101209852: rac-like GTP-binding protein ARAC7 isoform X2 [K04392]
101210663: rac-like GTP-binding protein ARAC8 [K04392]
101216083: rac-like GTP-binding protein 5 [K04392]
101218591: rac-like GTP-binding protein RAC13 [K04392]
101218715: rac-like GTP-binding protein ARAC1 [K04392]
101219263: rac-like GTP-binding protein RAC1 [K04392]
101220160: rac-like GTP-binding protein RAC2 [K04392]
101215834: beclin-1-like protein isoform X1 [K08334]
101206604: UV radiation resistance-associated gene protein [K21249]
101221823: serine/threonine-protein kinase VPS15 [K08333; EC 2.7.11.1]
101204045: autophagy-related protein 8f [K08341]
101205863: autophagy-related protein 8f [K08341]
101213890: autophagy-related protein 8i [K08341]
101215846: autophagy-related protein 8C [K08341]
101217161: autophagy-related protein 8C-like [K08341]
101219454: autophagy-related protein 8C [K08341]
101211819: cysteine protease ATG4 [K08342; EC 3.4.22.-]
101205497: autophagy protein 5 isoform X2 [K08339]
101214589: ubiquitin-like protein ATG12 [K08336]
101219308: autophagy-related protein 16 [K17890]
101215499: ubiquitin-like modifier-activating enzyme atg7 [K08337]
101207356: autophagy-related protein 3 [K08343]
101210427: autophagy-related protein 3 [K08343]
101208350: vesicle-associated membrane protein 713 [K08515]
101209115: vesicle-associated membrane protein 727 [K08515]
101209406: vesicle-associated membrane protein 722 [K08515]
101209595: vesicle-associated membrane protein 711 [K08515]
101212780: vesicle-associated membrane protein 722 [K08515]
101216615: putative vesicle-associated membrane protein 726 [K08515]
101217038: vesicle-associated membrane protein 724 [K08515]
101218607: vesicle-associated membrane protein 714 [K08515]
101221779: vesicle-associated membrane protein 722 [K08515]
105435749: voltage-gated hydrogen channel 1 [K22644]
